# Fatty acid degradation - Fluviicola taffensis
KEGG pathway fte00071
Organism: Fluviicola taffensis (Prokaryotes > Bacteria > Bacteroidota > Fluviicola)
Derived from the reference map by orthology, which does not show that the pathway is active here.
Class: Metabolism > Lipid metabolism

Reactions
* (S)-3-Hydroxyhexadecanoyl-CoA <=> 3-Oxopalmitoyl-CoA. (S)-3-Hydroxyhexadecanoyl-CoA + NAD+ <=> 3-Oxopalmitoyl-CoA + NADH + H+ (R04737, EC 1.1.1.35). Catalysed by 3-hydroxyacyl-CoA dehydrogenase: Fluta_2448.
* 3-Oxopalmitoyl-CoA <=> Tetradecanoyl-CoA + Acetyl-CoA. Tetradecanoyl-CoA + Acetyl-CoA <=> CoA + 3-Oxopalmitoyl-CoA (R03991, EC 2.3.1.16). Catalysed by acetyl-CoA acyltransferase: Fluta_2447.
* (S)-3-Hydroxytetradecanoyl-CoA <=> 3-Oxotetradecanoyl-CoA. (S)-3-Hydroxytetradecanoyl-CoA + NAD+ <=> 3-Oxotetradecanoyl-CoA + NADH (R04739, EC 1.1.1.35). Catalysed by 3-hydroxyacyl-CoA dehydrogenase: Fluta_2448.
* 3-Oxotetradecanoyl-CoA <=> Lauroyl-CoA + Acetyl-CoA. Lauroyl-CoA + Acetyl-CoA <=> CoA + 3-Oxotetradecanoyl-CoA (R03858, EC 2.3.1.16). Catalysed by acetyl-CoA acyltransferase: Fluta_2447.
* (S)-3-Hydroxydodecanoyl-CoA <=> 3-Oxododecanoyl-CoA. (S)-3-Hydroxydodecanoyl-CoA + NAD+ <=> 3-Oxododecanoyl-CoA + NADH + H+ (R04741, EC 1.1.1.35). Catalysed by 3-hydroxyacyl-CoA dehydrogenase: Fluta_2448.
* 3-Oxododecanoyl-CoA <=> Decanoyl-CoA + Acetyl-CoA. Decanoyl-CoA + Acetyl-CoA <=> CoA + 3-Oxododecanoyl-CoA (R04742, EC 2.3.1.16). Catalysed by acetyl-CoA acyltransferase: Fluta_2447.
* (S)-Hydroxydecanoyl-CoA <=> 3-Oxodecanoyl-CoA. (S)-Hydroxydecanoyl-CoA + NAD+ <=> 3-Oxodecanoyl-CoA + NADH + H+ (R04743, EC 1.1.1.35). Catalysed by 3-hydroxyacyl-CoA dehydrogenase: Fluta_2448.
* 3-Oxodecanoyl-CoA <=> Octanoyl-CoA + Acetyl-CoA. Octanoyl-CoA + Acetyl-CoA <=> CoA + 3-Oxodecanoyl-CoA (R03778, EC 2.3.1.16). Catalysed by acetyl-CoA acyltransferase: Fluta_2447.
* (S)-3-Hydroxyoctanoyl-CoA <=> 3-Oxooctanoyl-CoA. (S)-3-Hydroxyoctanoyl-CoA + NAD+ <=> 3-Oxooctanoyl-CoA + NADH + H+ (R04745, EC 1.1.1.35). Catalysed by 3-hydroxyacyl-CoA dehydrogenase: Fluta_2448.
* 3-Oxooctanoyl-CoA <=> Hexanoyl-CoA + Acetyl-CoA. Hexanoyl-CoA + Acetyl-CoA <=> CoA + 3-Oxooctanoyl-CoA (R04747, EC 2.3.1.16). Catalysed by acetyl-CoA acyltransferase: Fluta_2447.
* (S)-Hydroxyhexanoyl-CoA <=> 3-Oxohexanoyl-CoA. (S)-Hydroxyhexanoyl-CoA + NAD+ <=> 3-Oxohexanoyl-CoA + NADH + H+ (R04748, EC 1.1.1.35). Catalysed by 3-hydroxyacyl-CoA dehydrogenase: Fluta_2448.
* 3-Oxohexanoyl-CoA <=> Butanoyl-CoA + Acetyl-CoA. Acetyl-CoA + Butanoyl-CoA <=> CoA + 3-Oxohexanoyl-CoA (R01177, EC 2.3.1.16, 2.3.1.9). Catalysed by acetyl-CoA C-acetyltransferase: Fluta_3439; acetyl-CoA acyltransferase: Fluta_2447.
* (S)-3-Hydroxybutanoyl-CoA <=> Acetoacetyl-CoA. (S)-3-Hydroxybutanoyl-CoA + NAD+ <=> Acetoacetyl-CoA + NADH + H+ (R01975, EC 1.1.1.35). Catalysed by 3-hydroxyacyl-CoA dehydrogenase: Fluta_2448.
* Acetoacetyl-CoA <=> Acetyl-CoA. 2 Acetyl-CoA <=> CoA + Acetoacetyl-CoA (R00238, EC 2.3.1.16, 2.3.1.9). Catalysed by acetyl-CoA C-acetyltransferase: Fluta_3439; acetyl-CoA acyltransferase: Fluta_2447.
* Hexadecanoic acid <=> Palmitoyl-CoA. ATP + Hexadecanoic acid + CoA <=> AMP + Palmitoyl-CoA + Diphosphate (R01280, EC 6.2.1.3). Catalysed by long-chain-fatty-acid---CoA ligase: Fluta_0664.
* Glutaryl-CoA => Crotonoyl-CoA. Glutaryl-CoA + FAD <=> FADH2 + Crotonoyl-CoA + CO2 (R02487, EC 1.3.8.6). Catalysed by glutaryl-CoA dehydrogenase: Fluta_0483, Fluta_1346.
* Aldehyde <=> Fatty acid. Aldehyde + NAD+ + H2O <=> Fatty acid + NADH + H+ (R00631, EC 1.2.1.3). Catalysed by aldehyde dehydrogenase (NAD+): Fluta_1926, Fluta_3088.

Modules complete in this genome
* beta-Oxidation, acyl-CoA synthesis (M00086)
